Protein lipoylation via endogenous pathway in Alkalimonas amylolytica

Class: Protein modification. Proteins placed by automatic annotation (unreviewed entries).

Sub-pathway: protein N(6)-(lipoyl)lysine from octanoyl-[acyl-carrier-protein]
Step 1 of 2: lipoyl(octanoyl) transferase (EC 2.3.1.181). Genes: lipB (SAMN04488051_104276, A0A1H4CQI0)
  octanoyl-[ACP] + L-lysyl-[protein] = N(6)-octanoyl-L-lysyl-[protein] + holo-[ACP] + H(+) [RHEA:17665]
Step 2 of 2: lipoyl synthase (EC 2.8.1.8). Genes: lipA (SAMN04488051_104277, A0A1H4CQJ1)
  [[Fe-S] cluster scaffold protein carrying a second [4Fe-4S](2+) cluster] + N(6)-octanoyl-L-lysyl-[protein] + 2 oxidized [2Fe-2S]-[ferredoxin] + 2 S-adenosyl-L-methionine + 4 H(+) = [[Fe-S] cluster scaffold protein] + N(6)-[(R)-dihydrolipoyl]-L-lysyl-[protein] + 4 Fe(3+) + 2 hydrogen sulfide + 2 5'-deoxyadenosine + 2 L-methionine + 2 reduced [2Fe-2S]-[ferredoxin] [RHEA:16585]
